Pantothenate/CoA biosynthesis in Dietzia timorensis ID05-A0528

Genome GCF_001659785.1 (Actinomycetota); 8 of 13 orthologous groups present.

- PanB, Ketopantoate hydroxymethyltransferase (COG0413; EC 2.1.2.11): BJL86_RS06490 (WP_067478471.1, 284 aa)
  (6R)-5,10-methylene-5,6,7,8-tetrahydrofolate + 3-methyl-2-oxobutanoate + H2O = 2-dehydropantoate + (6S)-5,6,7,8-tetrahydrofolate
- PanE, Ketopantoate reductase (COG1893; EC 1.1.1.169): BJL86_RS07185 (WP_067473014.1, 301 aa)
  (R)-pantoate + NADP(+) = 2-dehydropantoate + NADPH + H(+)
- PanD, Aspartate 1-decarboxylase (COG0853; EC 4.1.1.11): BJL86_RS03065 (WP_067477524.1, 138 aa)
  L-aspartate + H(+) = beta-alanine + CO2
- PanC, Pantothenate synthetase (pantoate--beta-alanine ligase, AMP-forming) (COG0414; EC 6.3.2.1): BJL86_RS03060 (WP_075844815.1, 294 aa)
  (R)-pantoate + beta-alanine + ATP = (R)-pantothenate + AMP + diphosphate + H(+)
- CoaA, Pantothenate kinase (COG1072; EC 2.7.1.33): BJL86_RS10605 (WP_067475076.1, 310 aa)
  (R)-pantothenate + ATP = (R)-4'-phosphopantothenate + ADP + H(+)
- CoaBC, Phosphopantothenoylcysteine synthetase (COG0452; EC 4.1.1.36;EC 6.3.2.5): BJL86_RS08530 (WP_067471045.1, 428 aa), BJL86_RS13645 (WP_067470703.1, 178 aa)
  N-[(R)-4-phosphopantothenoyl]-L-cysteine + H(+) = (R)-4'-phosphopantetheine + CO2; (R)-4'-phosphopantothenate + L-cysteine + CTP = N-[(R)-4-phosphopantothenoyl]-L-cysteine + CMP + diphosphate + H(+)
- CoaD, Phosphopantetheine adenylyltransferase (COG0669; EC 2.7.7.3): BJL86_RS09515 (WP_067477030.1, 163 aa)
  (R)-4'-phosphopantetheine + ATP + H(+) = 3'-dephospho-CoA + diphosphate
- CoaE, Dephospho-CoA kinase (COG0237; EC 2.7.1.24): BJL86_RS07255 (WP_075844898.1, 325 aa)
  3'-dephospho-CoA + ATP = ADP + CoA + H(+)
Not found in this genome: GadA (COG0076), aPPS (COG1701), PanK (COG5146), PoK (COG1829), CAB4 (COG1019)
